(S)-3-hydroxy-3-methylglutaryl-CoA degradation in Calidris pygmaea

Class: Metabolic intermediate metabolism. Proteins placed by automatic annotation (unreviewed entries).

Sub-pathway: acetoacetate from (S)-3-hydroxy-3-methylglutaryl-CoA
Step 1 of 1: hydroxymethylglutaryl-CoA lyase (EC 4.1.3.4). Genes: ENSCPGG00000017740.1 (A0A8C3KMK3), ENSCPGG00000004850.1 (A0A8C3PJJ9)
  (3S)-3-hydroxy-3-methylglutaryl-CoA = acetoacetate + acetyl-CoA [RHEA:24404]
